Vibrio alginolyticus E06333
===========================

Carbohydrate-active enzymes of this genome, by CAZy family (locus or protein name [GenBank protein]).
Taxonomy ID: 663
Lineage: cellular organisms; Bacteria; Pseudomonadati; Pseudomonadota; Gammaproteobacteria; Vibrionales; Vibrionaceae; Vibrio; Vibrio harveyi group
Glycoside Hydrolases (GH) in 43 proteins; GlycosylTransferases (GT) in 37 proteins; Carbohydrate Esterases (CE) in 3 proteins; Auxiliary Activitys (AA) in 2 proteins; Carbohydrate-Binding Modules (CBM) in 20 proteins

GH1 (1): JYG29_18275 (AscB) [QSI83567.1]
GH2 (1): JYG29_19090 [QSI83723.1]
GH3 (1): JYG29_13670 (NagZ) [QSI80413.1]
GH4 (2): JYG29_20220 [QSI82436.1]; JYG29_08805 [QSI79541.1]
GH8 (1): JYG29_15065 (BcsZ) [QSI80654.1]
GH9 (1): JYG29_07945 [QSI79402.1]
GH13 (7): JYG29_10930 [QSI79892.1]; JYG29_23440 [QSI83051.1]; JYG29_14500 (TreC) [QSI80565.1]; JYG29_16730 [QSI83277.1]; JYG29_21955 (AmyS) [QSI82769.1]; JYG29_16875 [QSI83304.1]; JYG29_16975 [QSI83323.1]
GH18+CBM5 (1): JYG29_17730 [QSI83469.1]
GH19+CBM5 (1): JYG29_14060 [QSI80482.1]
GH20 (2): JYG29_14815 [QSI80607.1]; JYG29_07955 [QSI79404.1]
GH23 (5): JYG29_18665 [QSI83643.1]; JYG29_13725 [QSI82341.1]; JYG29_14275 (MltF) [QSI80520.1]; JYG29_13700 [QSI80419.1]; JYG29_08675 (MltC) [QSI79535.1]
GH23+CBM50+CBM50+CBM50 (1): JYG29_07085 [QSI82070.1]
GH24 (1): JYG29_06120 [QSI81887.1]
GH32 (1): JYG29_19355 [QSI83773.1]
GH36 (1): JYG29_01055 [QSI80963.1]
GH73 (1): JYG29_14945 (FlgJ) [QSI82346.1]
GH77 (1): JYG29_16890 (MalQ) [QSI83306.1]
GH94 (1): JYG29_07960 [QSI79405.1]
GH102 (1): JYG29_07480 (MltA) [QSI82148.1]
GH103 (1): JYG29_15395 [QSI80719.1]
GHnc (5): JYG29_08195 [QSI79452.1]; JYG29_15525 [QSI80742.1]; JYG29_02835 [QSI82243.1]; JYG29_05730 (MltG) [QSI81814.1]; JYG29_14545 [QSI80574.1]
GT1 (1): JYG29_12810 [QSI80248.1]
GT2 (13): JYG29_05425 [QSI81753.1]; JYG29_12190 [QSI80128.1]; JYG29_02525 [QSI81242.1]; JYG29_12210 [QSI80132.1]; JYG29_12050 [QSI80100.1]; JYG29_12265 [QSI80143.1]; JYG29_15055 (BcsA) [QSI80652.1]; JYG29_12245 [QSI80139.1]; JYG29_12250 [QSI80140.1]; JYG29_12045 [QSI80099.1]; JYG29_12095 [QSI80109.1]; JYG29_15470 [QSI80732.1]; JYG29_12185 [QSI80127.1]
GT4 (6): JYG29_02560 [QSI81249.1]; JYG29_15835 [QSI83111.1]; JYG29_15850 [QSI83114.1]; JYG29_02530 [QSI81243.1]; JYG29_02565 [QSI81250.1]; JYG29_02555 [QSI81248.1]
GT5 (1): JYG29_00460 (GlgA) [QSI80848.1]
GT9 (2): JYG29_12055 [QSI80101.1]; JYG29_12125 (WaaF) [QSI80115.1]
GT14 (1): JYG29_12255 (fragment) [QSI80141.1]
GT19 (1): JYG29_07130 (LpxB) [QSI82079.1]
GT25 (1): JYG29_12130 [QSI80116.1]
GT28 (1): JYG29_13255 (MurG) [QSI80334.1]
GT30 (1): JYG29_12120 (WaaA) [QSI80114.1]
GT35 (1): JYG29_16895 [QSI83307.1]
GT51 (3): JYG29_08010 (MrcB) [QSI79415.1]; JYG29_09415 [QSI79646.1]; JYG29_16880 (MtgA) [QSI83305.1]
GT119 (3): JYG29_13250 (FtsW) [QSI80333.1]; JYG29_17555 (RodA) [QSI83434.1]; JYG29_14550 (RodA) [QSI80575.1]
GT121 (1): JYG29_02545 [QSI81246.1]
GTnc (1): JYG29_02540 [QSI81245.1]
CE4+CBM12+CBM12 (1): JYG29_08825 [QSI79544.1]
CE9 (1): JYG29_15175 (NagA) [QSI80676.1]
CE11 (1): JYG29_13280 (LpxC) [QSI80339.1]
AA10+CBM5 (1): JYG29_17835 [QSI83489.1]
AA10+CBM73 (1): JYG29_16770 (GbpA) [QSI83285.1]
CBM5 (1): JYG29_03415 [QSI81411.1]
CBM5+CBM73+GH18 (1): JYG29_07325 [QSI82117.1]
CBM5+GH18+CBM5 (1): JYG29_21315 [QSI82648.1]
CBM34+GH13 (1): JYG29_05865 (MalZ) [QSI81840.1]
CBM41+CBM48+GH13 (1): JYG29_16965 (PulA) [QSI83321.1]
CBM48+GH13 (2): JYG29_16995 (GlgX) [QSI83327.1]; JYG29_16885 (GlgB) [QSI83868.1]
CBM50 (3): JYG29_11210 [QSI79946.1]; JYG29_22595 [QSI82891.1]; JYG29_08325 [QSI79468.1]
CBM50+CBM50+CBM50 (1): JYG29_09730 [QSI79707.1]
CBM69 (1): JYG29_16980 [QSI83324.1]